# Two-component system - Paracoccus zhejiangensis
KEGG pathway pzh02020
Organism: Paracoccus zhejiangensis (Prokaryotes > Bacteria > Alphaproteobacteria > Paracoccus)
Genes are placed on KEGG's reference pathway by orthology. The organism may not use every step.
Class: Environmental Information Processing > Signal transduction

Interactions and regulation (reference wiring, genes placed by orthology)
- Key: -> activation, -| inhibition, => induced expression, =| repressed expression, --- binding, -+- dissociation, ..> indirect effect, -/- lost interaction, ... state change.
- Orthophosphate is linked to CX676_06290 [phoR] (relation type not given)
- CX676_06290 [phoR] -> phoB (phosphorylation)
- phoB => CX676_07080 [ALP]
- Potassium cation is linked to CX676_05675 [envZ] (relation type not given)
- CX676_05675 [envZ] -> CX676_12245 [ompR] (phosphorylation)
- CX676_18735 [glnD] -> CX676_09290 [glnB]
- CX676_09290 [glnB] -> CX676_18295 [glnL]
- CX676_18295 [glnL] -> CX676_18300 [glnG] (phosphorylation)
- CX676_18300 [glnG] => glnT group (glnT, glnA, CX676_09565 [glnA], CX676_09645 [glnA], CX676_15765 [glnA])
- Nitrogen is linked to CX676_18295 [glnL] and CX676_18305 [ntrY] (relation type not given)
- CX676_18305 [ntrY] -> CX676_18310 [ntrX] (phosphorylation)
- CX676_19895 [pgtC] -> CX676_19900 [pgtB]
- CX676_19900 [pgtB] -> CX676_19905 [pgtA] (phosphorylation)
- Succinate/(S)-Malate/L-Aspartate is linked to CX676_00060 [dctB] (relation type not given)
- CX676_04920 [cckA] -> CX676_06275 [chpT] (phosphorylation)
- CX676_06275 [chpT] -> CX676_04390 [ctrA] (phosphorylation)
- CX676_03070 [pleD] is linked to 3',5'-Cyclic diGMP (relation type not given)
- Succinate/Fumarate is linked to CX676_09600 [dctS] (relation type not given)
- CX676_09600 [dctS] -> CX676_09595 [dctR] (phosphorylation)
- CX676_09595 [dctR] => CX676_00545 [dctP] group (CX676_00545 [dctP], CX676_01375 [dctP], CX676_02810 [dctP], CX676_03555 [dctP], CX676_04690 [dctP], CX676_05625 [dctP], CX676_05920 [dctP], CX676_07410 [dctP], CX676_08040 [dctP], CX676_08680 [dctP], CX676_09605 [dctP], CX676_12005 [dctP], CX676_12100 [dctP], CX676_12675 [dctP], CX676_12680 [dctP], CX676_12900 [dctP], CX676_14750 [dctP], CX676_14930 [dctP], CX676_15645 [dctP], CX676_15770 [dctP], CX676_18200 [dctP], CX676_19005 [dctP], CX676_19875 [dctP], CX676_20340 [dctP], CX676_20680 [dctP]); CX676_00550 [dctQ] group (CX676_00550 [dctQ], CX676_01365 [dctQ], CX676_02815 [dctQ], CX676_03560 [dctQ], CX676_04700 [dctQ], CX676_05630 [dctQ], CX676_05915 [dctQ], CX676_07405 [dctQ], CX676_08045 [dctQ], CX676_08685 [dctQ], CX676_09610 [dctQ], CX676_12000 [dctQ], CX676_12105 [dctQ], CX676_12670 [dctQ], CX676_12685 [dctQ], CX676_12895 [dctQ], CX676_14755 [dctQ], CX676_14925 [dctQ], CX676_15780 [dctQ], CX676_18195 [dctQ], CX676_19010 [dctQ], CX676_19870 [dctQ], CX676_20675 [dctQ]); CX676_00555 [dctM] group (CX676_00555 [dctM], CX676_01370 [dctM], CX676_02820 [dctM], CX676_03565 [dctM], CX676_04695 [dctM], CX676_05635 [dctM], CX676_05910 [dctM], CX676_07400 [dctM], CX676_08050 [dctM], CX676_08690 [dctM], CX676_09615 [dctM], CX676_11995 [dctM], CX676_12110 [dctM], CX676_12665 [dctM], CX676_12690 [dctM], CX676_12890 [dctM], CX676_14760 [dctM], CX676_14920 [dctM], CX676_15775 [dctM], CX676_18190 [dctM], CX676_19015 [dctM], CX676_19865 [dctM], CX676_20345 [dctM], CX676_20670 [dctM])
- CX676_13870 [regB] -> CX676_13880 [regA] (phosphorylation)
- CX676_13880 [regA] => CX676_05150 [CYC]/CX676_06695 [CYC]; petA; CX676_12950 [CYTB]; CX676_12945 [CYC1]; ccoN; ccoO; CX676_03805 [ccoQ]/CX676_21570 [ccoQ]; ccoP; CX676_07435 [cydA]; cydB; CX676_07425 [cydX]

Genes
- CX676_06290: two-component sensor histidine kinase [K07636; EC 2.7.13.3]
- phoB (CX676_12695): phosphate regulon transcriptional regulatory protein PhoB [K07657]
- CX676_07080: alkaline phosphatase [K01077; EC 3.1.3.1]
- CX676_12720: phosphonate ABC transporter substrate-binding protein [K02040]
- CX676_05675: two-component sensor histidine kinase [K07638; EC 2.7.13.3]
- CX676_12245: DNA-binding response regulator [K07659]
- CX676_05385: serine protease [K04771; EC 3.4.21.107]
- uraH (CX676_05745): hydroxyisourate hydrolase [K07127; EC 3.5.2.17]
- CX676_14555: protein-methionine-sulfoxide reductase catalytic subunit MsrP [K07147; EC 1.8.-.-]
- CX676_14560: sulfoxide reductase heme-binding subunit YedZ [K17247]
- CX676_11870: flagellin [K02406]
- motA (CX676_10285): flagellar motor stator protein MotA [K02556]
- CX676_14955: tricarboxylate transporter [K07793]
- CX676_15410: tripartite tricarboxylate transporter TctA [K07793]
- CX676_15485: tripartite tricarboxylate transporter TctA [K07793]
- CX676_15725: C4-dicarboxylate ABC transporter permease [K07793]
- CX676_19540: C4-dicarboxylate ABC transporter permease [K07793]
- CX676_15415: tricarboxylic transporter [K07794]
- CX676_15480: tricarboxylic transporter [K07794]
- CX676_15730: tripartite tricarboxylate transporter TctB family protein [K07794]
- CX676_19535: hypothetical protein [K07794]
- CX676_14950: tricarboxylate transporter [K07795]
- CX676_15420: C4-dicarboxylate ABC transporter substrate-binding protein [K07795]
- CX676_15475: C4-dicarboxylate ABC transporter substrate-binding protein [K07795]
- CX676_15735: tripartite tricarboxylate transporter substrate binding protein [K07795]
- CX676_19530: tripartite tricarboxylate transporter substrate-binding protein [K07795]
- CX676_04035: heme A synthase [K02259; EC 1.17.99.9]
- CX676_11815: chromosomal replication initiator protein DnaA [K02313]
- CX676_08900: nitrate reductase subunit alpha [K00370; EC 1.7.5.1, 1.7.99.-]
- CX676_21060: nitrate reductase subunit alpha [K00370; EC 1.7.5.1, 1.7.99.-]
- narH (CX676_08905): nitrate reductase subunit beta [K00371; EC 1.7.5.1, 1.7.99.-]
- narH (CX676_21065): nitrate reductase subunit beta [K00371; EC 1.7.5.1, 1.7.99.-]
- narI (CX676_08915): respiratory nitrate reductase subunit gamma [K00374; EC 1.7.5.1, 1.7.99.-]
- narI (CX676_21075): respiratory nitrate reductase subunit gamma [K00374; EC 1.7.5.1, 1.7.99.-]
- narJ (CX676_08910): nitrate reductase molybdenum cofactor assembly chaperone [K00373]
- narJ (CX676_21070): nitrate reductase molybdenum cofactor assembly chaperone [K00373]
- CX676_15330: hypothetical protein [K07675; EC 2.7.13.3]
- CX676_08495: LuxR family transcriptional regulator [K07782]
- CX676_19130: LuxR family transcriptional regulator [K07782]
- CX676_21190: hypothetical protein [K07782]
- CX676_20805: fatty acid desaturase [K10255; EC 1.14.19.23, 1.14.19.45]
- CX676_21940: fatty acid desaturase [K10255; EC 1.14.19.23, 1.14.19.45]
- CX676_18735: [protein-PII] uridylyltransferase [K00990; EC 2.7.7.59]
- CX676_09290: transcriptional regulator [K04751]
- CX676_18295: PAS domain-containing sensor histidine kinase [K07708; EC 2.7.13.3]
- CX676_18300: nitrogen regulation protein NR(I) [K07712]
- glnT (CX676_01700): type III glutamate--ammonia ligase [K01915; EC 6.3.1.2]
- glnA (CX676_09285): type I glutamate--ammonia ligase [K01915; EC 6.3.1.2]
- CX676_09565: glutamine synthetase [K01915; EC 6.3.1.2]
- CX676_09645: glutamine synthetase [K01915; EC 6.3.1.2]
- CX676_15765: glutamine synthetase [K01915; EC 6.3.1.2]
- CX676_18305: PAS domain-containing sensor histidine kinase [K13598; EC 2.7.13.3]
- CX676_18310: sigma-54-dependent Fis family transcriptional regulator [K13599]
- CX676_11670: short-chain fatty acid transporter [K02106]
- CX676_09720: acetyl-CoA acetyltransferase [K00626; EC 2.3.1.9]
- CX676_11595: acetyl-CoA C-acyltransferase [K00626; EC 2.3.1.9]
- CX676_12085: acetyl-CoA C-acyltransferase [K00626; EC 2.3.1.9]
- CX676_14485: acetyl-CoA C-acyltransferase [K00626; EC 2.3.1.9]
- CX676_21605: acetyl-CoA C-acyltransferase [K00626; EC 2.3.1.9]
- CX676_19895: hypothetical protein [K08478]
- CX676_19900: hypothetical protein [K08475; EC 2.7.13.3]
- CX676_19905: sigma-54-dependent Fis family transcriptional regulator [K08476]
- CX676_00060: two-component system sensor histidine kinase [K10125; EC 2.7.13.3]
- CX676_03070: diguanylate cyclase response regulator [K02488; EC 2.7.7.65]
- CX676_04920: hybrid sensor histidine kinase/response regulator [K13587; EC 2.7.13.3]
- CX676_06275: histidine phosphotransferase [K13588]
- CX676_04390: DNA-binding response regulator [K13584]
- CX676_09600: PAS domain-containing sensor histidine kinase [K11711; EC 2.7.13.3]
- CX676_09595: DNA-binding response regulator [K11712]
- CX676_00545: ABC transporter substrate-binding protein [K11688]
- CX676_01375: ABC transporter substrate-binding protein [K11688]
- CX676_02810: C4-dicarboxylate ABC transporter [K11688]
- CX676_03555: C4-dicarboxylate ABC transporter substrate-binding protein [K11688]
- CX676_04690: ABC transporter substrate-binding protein [K11688]
- CX676_05625: C4-dicarboxylate ABC transporter substrate-binding protein [K11688]
- CX676_05920: hypothetical protein [K11688]
- CX676_07410: C4-dicarboxylate ABC transporter [K11688]
- CX676_08040: C4-dicarboxylate ABC transporter [K11688]
- CX676_08680: C4-dicarboxylate ABC transporter substrate-binding protein [K11688]
- CX676_09605: C4-dicarboxylate ABC transporter [K11688]
- CX676_12005: C4-dicarboxylate ABC transporter [K11688]
- CX676_12100: C4-dicarboxylate ABC transporter [K11688]
- CX676_12675: C4-dicarboxylate ABC transporter [K11688]
- CX676_12680: C4-dicarboxylate ABC transporter [K11688]
- CX676_12900: C4-dicarboxylate ABC transporter substrate-binding protein [K11688]
- CX676_14750: hypothetical protein [K11688]
- CX676_14930: hypothetical protein [K11688]
- CX676_15645: ABC transporter substrate-binding protein [K11688]
- CX676_15770: C4-dicarboxylate ABC transporter [K11688]
- CX676_18200: ABC transporter substrate-binding protein [K11688]
- CX676_19005: C4-dicarboxylate ABC transporter [K11688]
- CX676_19875: C4-dicarboxylate ABC transporter [K11688]
- CX676_20340: C4-dicarboxylate ABC transporter substrate-binding protein [K11688]
- CX676_20680: C4-dicarboxylate ABC transporter substrate-binding protein [K11688]
- CX676_00550: hypothetical protein [K11689]
- CX676_01365: C4-dicarboxylate ABC transporter permease [K11689]
- CX676_02815: C4-dicarboxylate ABC transporter permease [K11689]
- CX676_03560: TRAP transporter small permease [K11689]
- CX676_04700: C4-dicarboxylate ABC transporter [K11689]
- CX676_05630: hypothetical protein [K11689]
- CX676_05915: hypothetical protein [K11689]
- CX676_07405: TRAP transporter permease DctQ [K11689]
- CX676_08045: TRAP transporter small permease [K11689]
- CX676_08685: TRAP transporter permease DctQ [K11689]
- CX676_09610: TRAP transporter permease DctQ [K11689]
- CX676_12000: C4-dicarboxylate ABC transporter permease [K11689]
- CX676_12105: hypothetical protein [K11689]
- CX676_12670: TRAP transporter permease DctQ [K11689]
- CX676_12685: TRAP transporter small permease [K11689]
- CX676_12895: hypothetical protein [K11689]
- CX676_14755: hypothetical protein [K11689]
- CX676_14925: hypothetical protein [K11689]
- CX676_15780: C4-dicarboxylate ABC transporter permease [K11689]
- CX676_18195: hypothetical protein [K11689]
- CX676_19010: hypothetical protein [K11689]
- CX676_19870: TRAP transporter permease DctQ [K11689]
- CX676_20675: hypothetical protein [K11689]
- CX676_00555: ABC transporter permease [K11690]
- CX676_01370: C4-dicarboxylate ABC transporter [K11690]
- CX676_02820: C4-dicarboxylate ABC transporter permease [K11690]
- CX676_03565: C4-dicarboxylate ABC transporter [K11690]
- CX676_04695: C4-dicarboxylate ABC transporter [K11690]
- CX676_05635: C4-dicarboxylate ABC transporter permease [K11690]
- CX676_05910: hypothetical protein [K11690]
- CX676_07400: C4-dicarboxylate ABC transporter permease [K11690]
- CX676_08050: C4-dicarboxylate ABC transporter permease [K11690]
- CX676_08690: C4-dicarboxylate ABC transporter permease [K11690]
- CX676_09615: C4-dicarboxylate ABC transporter permease [K11690]
- CX676_11995: C4-dicarboxylate ABC transporter permease [K11690]
- CX676_12110: C4-dicarboxylate ABC transporter permease [K11690]
- CX676_12665: C4-dicarboxylate ABC transporter [K11690]
- CX676_12690: C4-dicarboxylate ABC transporter permease [K11690]
- CX676_12890: C4-dicarboxylate ABC transporter permease [K11690]
- CX676_14760: C4-dicarboxylate ABC transporter permease [K11690]
- CX676_14920: ABC transporter permease [K11690]
- CX676_15775: C4-dicarboxylate ABC transporter [K11690]
- CX676_18190: C4-dicarboxylate ABC transporter [K11690]
- CX676_19015: hypothetical protein [K11690]
- CX676_19865: C4-dicarboxylate ABC transporter permease [K11690]
- CX676_20345: TRAP transporter permease DctM [K11690]
- CX676_20670: TRAP transporter large permease [K11690]
- CX676_00470: Crp/Fnr family transcriptional regulator [K10914]
- CX676_12555: glutaminase [K01425; EC 3.5.1.2]
- CX676_13870: sensor histidine kinase [K15011; EC 2.7.13.3]
- CX676_13880: two-component system response regulator [K15012]
- petA (CX676_12955): ubiquinol-cytochrome c reductase iron-sulfur subunit [K00411; EC 7.1.1.8]
- CX676_12950: cytochrome b [K00412]
- CX676_12945: cytochrome C [K00413]
- CX676_05150: cytochrome c family protein [K08738]
- CX676_06695: cytochrome C [K08738]
- ccoN (CX676_03795): cytochrome-c oxidase, cbb3-type subunit I [K00404; EC 7.1.1.9]
- ccoN (CX676_21580): cytochrome-c oxidase, cbb3-type subunit I [K00404; EC 7.1.1.9]
- ccoO (CX676_03800): cytochrome-c oxidase, cbb3-type subunit II [K00405]
- ccoO (CX676_21575): cytochrome-c oxidase, cbb3-type subunit II [K00405]
- CX676_03805: CcoQ/FixQ family Cbb3-type cytochrome c oxidase assembly chaperone [K00407]
- CX676_21570: CcoQ/FixQ family Cbb3-type cytochrome c oxidase assembly chaperone [K00407]
- ccoP (CX676_03810): cytochrome-c oxidase, cbb3-type subunit III [K00406]
- ccoP (CX676_21565): cytochrome-c oxidase, cbb3-type subunit III [K00406]
- CX676_07435: cytochrome d terminal oxidase subunit 1 [K00425; EC 7.1.1.7]
- cydB (CX676_07430): cytochrome d ubiquinol oxidase subunit II [K00426; EC 7.1.1.7]
- CX676_07425: cytochrome bd-I oxidase subunit CydX [K00424; EC 7.1.1.7]
- CX676_15530: transporter [K12340]
- CX676_04505: sugar ABC transporter substrate-binding protein [K01991]
- CX676_12395: glycosyl hydrolase [K01179; EC 3.2.1.4]
- CX676_10445: histidine kinase [K20976]
